Organism: Lotus japonicus
Source: MapMan bin assignment (PLAZA 5.0)

Co-repressor (7):
Lj4g0021035, Lj5g0011137, Lj3g0002424, Lj6g0004372, Lj5g0016914, Lj3g0018796, Lj4g0012168

Co-repressor (1):
Lj3g0023683

Co-repressor (7):
Lj1g0007173, Lj1g0007563, Lj1g0023565, Lj2g0014917, Lj2g0027738, Lj3g0014267, Lj4g0026500

Repressor (5):
Lj1g0012311, Lj2g0017641, Lj3g0024128, Lj3g0025864, Lj6g0011843

Repressor (3):
Lj2g0016045, Lj4g0001149, Lj6g0019077

LEUNIG-SEUSS repressor complex (11):
Lj1g0000004, Lj1g0001170, Lj1g0005719, Lj1g0022487, Lj1g0024089, Lj2g0010509, Lj4g0001690, Lj4g0008004, Lj5g0025520, Lj6g0026610, LjContig00238g0002815

PPD-KIX repressor complex (2):
Lj4g0026849, Lj5g0008364

MapMan bin: RNA biosynthesis > transcriptional regulation > transcriptional repression
Identifier: 15.5.51
Parent bin: RNA biosynthesis > transcriptional regulation
Child terms with annotated genes: RNA biosynthesis > transcriptional regulation > transcriptional repression > transcriptional co-repressor (TPL/TPR) (7); RNA biosynthesis > transcriptional regulation > transcriptional repression > transcriptional co-repressor (ECAP) (1); RNA biosynthesis > transcriptional regulation > transcriptional repression > transcriptional co-repressor (AFP/NINJA) (7); RNA biosynthesis > transcriptional regulation > transcriptional repression > transcriptional repressor (TIE/SPL) (5); RNA biosynthesis > transcriptional regulation > transcriptional repression > transcriptional repressor (NF-X1) (3); RNA biosynthesis > transcriptional regulation > transcriptional repression > LEUNIG-SEUSS repressor complex (11); RNA biosynthesis > transcriptional regulation > transcriptional repression > PPD-KIX repressor complex (2)
